Redox homeostasis > enzymatic reactive oxygen scavenging > catalase
Actinidia chinensis, MapMan bin assignment (PLAZA 5.0)

Identifier: 10.2.2
Parent bin: Redox homeostasis > enzymatic reactive oxygen scavenging

Genes assigned to this bin (7):
- Actinidia15496
- Actinidia15497
- Actinidia17045
- Actinidia17046
- Actinidia17374
- Actinidia22906
- Actinidia37916
